# DSG4
Organism: Equus caballus

Receptors in cell-cell communication lists:
- DSC1: listed by ConnectomeDB2025; inferred from the human pair; PMID 27298358